Protein homeostasis > ubiquitin-proteasome system > N-degron pathways > Pro/N-degron pathway
Brachypodium distachyon, MapMan bin assignment (PLAZA 5.0)

Identifier: 19.2.1.3
Parent bin: Protein homeostasis > ubiquitin-proteasome system > N-degron pathways
Child terms with annotated genes: Protein homeostasis > ubiquitin-proteasome system > N-degron pathways > Pro/N-degron pathway > GID ubiquitination complex (14)

Protein homeostasis > ubiquitin-proteasome system > N-degron pathways > Pro/N-degron pathway > GID ubiquitination complex (14):
LOC100834309, LOC100845629, LOC100830778, LOC100833268, LOC100821138, LOC100841058, LOC100827010, LOC100845410, LOC100827965, LOC100828210, LOC104583659, LOC100830732, LOC100833735, LOC100835107
